AGORA2 Staphylococcus lugdunensis ACS 027 V Sch2: Vitamin B6 metabolism
Organism: Staphylococcus lugdunensis ACS 027 V Sch2
7 reactions and 9 genes.

1. 4-Hydroxy-L-threonine synthase, EC 4.2.3.1
   H2O + O-Phospho-4-hydroxy-L-threonine -> 4-Hydroxy-L-threonine + phosphate  (cytosol)
   Genes: HMPREF9308_RS03015 or thrC [WP_002459218.1]
   MetaNetX MNXR239

2. Erythrose 4-phosphate dehydrogenase, EC 1.2.1.72
   D-Erythrose 4-phosphate + H2O + NAD+ <-> 4-Phospho-D-erythronate + 2 H+ + NADH  (cytosol)
   Genes: 883164.3.2124.peg
   MetaNetX MNXR1822

3. Erythronate 4-phosphate (4per) dehydrogenase, EC 1.1.1.290
   4-Phospho-D-erythronate + NAD+ <-> H+ + NADH + 2-Oxo-3-hydroxy-4-phosphobutanoate  (cytosol)
   Genes: 883164.3.211_4.peg
   MetaNetX MNXR4160

4. Pyridoxine biosynthesis glutamine amidotransferase, EC 2.4.2.-
   Glyceraldehyde 3-phosphate + L-glutamine + D-ribulose 5-phosphate(2-) -> L-glutamate + 3 H2O + H+ + phosphate + Pyridoxal 5-phosphate  (cytosol)
   Genes: HMPREF9308_RS12025 or HMPREF9308_RS12030
   MetaNetX MNXR79873

5. Pyridoxamine Kinase, EC 2.7.1.35
   ATP + Pyridoxamine -> ADP + H+ + Pyridoxamine 5-phosphate  (cytosol)
   Genes: thrB [WP_002478247.1] or HMPREF9308_RS03010
   Rhea 25107; KEGG R02493; MetaNetX MNXR103357

6. Pyridoxal Kinase, EC 2.7.1.35
   ATP + Pyridoxal -> ADP + H+ + Pyridoxal 5-phosphate  (cytosol)
   Genes: 883164.3.2319_12.peg
   Rhea 10227; KEGG R00174; MetaNetX MNXR103361

7. Pyridoxine Kinase, EC 2.7.1.35
   ATP + Pyridoxine -> ADP + H+ + Pyridoxine 5-phosphate  (cytosol)
   Genes: thrB [WP_002478247.1] or HMPREF9308_RS03010
   Rhea 25111; KEGG R01909; MetaNetX MNXR103362